Organism: Sphingomonas gei. Proteins placed by automatic annotation (unreviewed entries).

Sub-pathway: L-seryl-tRNA(Sec) from L-serine and tRNA(Sec)
Step 1 of 1: serine--tRNA ligase (EC 6.1.1.11). Genes: serS (E5A73_03530, A0A4S1XJ59)
  tRNA(Sec) + L-serine + ATP = L-seryl-tRNA(Sec) + AMP + diphosphate + H(+) [RHEA:42580]
  tRNA(Ser) + L-serine + ATP = L-seryl-tRNA(Ser) + AMP + diphosphate + H(+) [RHEA:12292]

Pathway: selenocysteinyl-tRNA(Sec) biosynthesis (aminoacyl-trna biosynthesis) in Sphingomonas gei.
